Organism: Xenopus tropicalis

Receptors in cell-cell communication lists:
- calcr: listed by ConnectomeDB2025; inferred from the human pair; PMID 11560994
- cd93: listed by ConnectomeDB2025; inferred from the human pair; PMID 9476117
- lrp1: listed by ConnectomeDB2025; inferred from the human pair; PMID 11560994, 21054788

Ligand: mbl2